AGORA2 Bacteroides fluxus YIT 12057: Nucleotide salvage pathway
Organism: Bacteroides fluxus YIT 12057
4 reactions and 3 genes.

- Adenine + 5-Phospho-alpha-D-ribose 1-diphosphate -> AMP + Diphosphate in the cytosol. Adenine Phosphoribosyltransferase (EC 2.4.2.7, 2.4.2.8), encoded by g.3281.peg.3222.
- Guanine + 5-Phospho-alpha-D-ribose 1-diphosphate -> GMP + Diphosphate in the cytosol. Guanine Phosphoribosyltransferase (EC 2.4.2.22, 2.4.2.7, 2.4.2.8), encoded by g.3281.peg.2027.
- Hypoxanthine + 5-Phospho-alpha-D-ribose 1-diphosphate -> IMP + Diphosphate in the cytosol. Hypoxanthine Phosphoribosyltransferase (Hypoxanthine) (EC 2.4.2.8), encoded by g.3281.peg.2027.
- 5-Phospho-alpha-D-ribose 1-diphosphate + uracil -> Diphosphate + UMP in the cytosol. uracil phosphoribosyltransferase (EC 2.4.2.9), encoded by g.3281.peg.1957 and unknown gene.